# Terpenoid backbone biosynthesis - Rhodomicrobium lacus
KEGG pathway rlac00900
Organism: Rhodomicrobium lacus (Prokaryotes > Bacteria > Alphaproteobacteria > Rhodomicrobium)
The steps and any description are KEGG's general ones. This genome's genes are matched to them by orthology.
Class: Metabolism > Metabolism of terpenoids and polyketides

Terpenoids, also known as isoprenoids, are a large class of natural products consisting of isoprene (C5) units. There are two biosynthetic pathways, the mevalonate pathway and the non-mevalonate pathway or the MEP/DOXP pathway, for the terpenoid building blocks: isopentenyl diphosphate (IPP) and dimethylallyl diphosphate (DMAPP). The action of prenyltransferases then generates higher-order building blocks: geranyl diphosphate (GPP), farsenyl diphosphate (FPP), and geranylgeranyl diphosphate (GGPP), which are the precursors of monoterpenoids (C10), sesquiterpenoids (C15), and diterpenoids (C20), respectively. Condensation of these building blocks gives rise to the precursors of sterols (C30) and carotenoids (C40). The MEP/DOXP pathway is absent in higher animals and fungi, but in green plants the MEP/DOXP and mevalonate pathways co-exist in separate cellular compartments. The MEP/DOXP pathway, operating in the plastids, is responsible for the formation of essential oil monoterpenes and linalyl acetate, some sesquiterpenes, diterpenes, and carotenoids and phytol. The mevalonate pathway, operating in the cytosol, gives rise to triterpenes, sterols, and most sesquiterpenes.

[C5 isoprenoid biosynthesis, non-mevalonate pathway (module M00096, partly present)]
(1) D-Glyceraldehyde 3-phosphate + Pyruvate <=> 1-Deoxy-D-xylulose 5-phosphate. Pyruvate + D-Glyceraldehyde 3-phosphate <=> 1-Deoxy-D-xylulose 5-phosphate + CO2 (R05636, EC 2.2.1.7). Catalysed by 1-deoxy-D-xylulose-5-phosphate synthase: dxs (QMO75_14395).
(2) 1-Deoxy-D-xylulose 5-phosphate => 2-C-Methyl-D-erythritol 4-phosphate. 2-C-Methyl-D-erythritol 4-phosphate + NADP+ <=> 1-Deoxy-D-xylulose 5-phosphate + NADPH + H+ (R05688, EC 1.1.1.267). Catalysed by 1-deoxy-D-xylulose-5-phosphate reductoisomerase: dxr (QMO75_14955).
(3) 2-C-Methyl-D-erythritol 4-phosphate => 4-(Cytidine 5'-diphospho)-2-C-methyl-D-erythritol. 2-C-Methyl-D-erythritol 4-phosphate + CTP <=> 4-(Cytidine 5'-diphospho)-2-C-methyl-D-erythritol + Diphosphate (R05633, EC 2.7.7.60). Catalysed by 2-C-methyl-D-erythritol 4-phosphate cytidylyltransferase / 2-C-methyl-D-erythritol 2,4-cyclodiphosphate synthase: QMO75_02840.
(4) 4-(Cytidine 5'-diphospho)-2-C-methyl-D-erythritol => 2-Phospho-4-(cytidine 5'-diphospho)-2-C-methyl-D-erythritol. 4-(Cytidine 5'-diphospho)-2-C-methyl-D-erythritol + ATP <=> 2-Phospho-4-(cytidine 5'-diphospho)-2-C-methyl-D-erythritol + ADP (R05634, EC 2.7.1.148). Catalysed by 4-diphosphocytidyl-2-C-methyl-D-erythritol kinase: QMO75_04655.
(5) 2-Phospho-4-(cytidine 5'-diphospho)-2-C-methyl-D-erythritol => 2-C-Methyl-D-erythritol 2,4-cyclodiphosphate. 2-Phospho-4-(cytidine 5'-diphospho)-2-C-methyl-D-erythritol <=> 2-C-Methyl-D-erythritol 2,4-cyclodiphosphate + CMP (R05637, EC 4.6.1.12). Catalysed by 2-C-methyl-D-erythritol 4-phosphate cytidylyltransferase / 2-C-methyl-D-erythritol 2,4-cyclodiphosphate synthase: QMO75_02840.
(6) 2-C-Methyl-D-erythritol 2,4-cyclodiphosphate => 1-Hydroxy-2-methyl-2-butenyl 4-diphosphate. 2-C-Methyl-D-erythritol 2,4-cyclodiphosphate + 2 Reduced ferredoxin <=> 1-Hydroxy-2-methyl-2-butenyl 4-diphosphate + H2O + 2 Oxidized ferredoxin (R08689, EC 1.17.7.1). Catalysed by (E)-4-hydroxy-3-methylbut-2-enyl-diphosphate synthase: ispG (QMO75_11300). Alternatively: 1-Hydroxy-2-methyl-2-butenyl 4-diphosphate + H2O + Oxidized flavodoxin <=> 2-C-Methyl-D-erythritol 2,4-cyclodiphosphate + Reduced flavodoxin (R10859, EC 1.17.7.3). Catalysed by (E)-4-hydroxy-3-methylbut-2-enyl-diphosphate synthase: ispG.
(7) 1-Hydroxy-2-methyl-2-butenyl 4-diphosphate => Isopentenyl diphosphate. 1-Hydroxy-2-methyl-2-butenyl 4-diphosphate + 2 Reduced ferredoxin + 2 H+ <=> Isopentenyl diphosphate + 2 Oxidized ferredoxin + H2O (R05884, EC 1.17.7.4). Catalysed by 4-hydroxy-3-methylbut-2-en-1-yl diphosphate reductase: ispH (QMO75_00215), ispH (QMO75_10910).
(8) Isopentenyl diphosphate <=> Dimethylallyl diphosphate. Reaction R01123. No gene is listed for this step.

[C10-C20 isoprenoid biosynthesis, bacteria (module M00364, partly present)]
(1) Dimethylallyl diphosphate + Isopentenyl diphosphate => Geranyl diphosphate. Dimethylallyl diphosphate + Isopentenyl diphosphate <=> Diphosphate + Geranyl diphosphate (R01658, EC 2.5.1.1). Catalysed by farnesyl diphosphate synthase: QMO75_01545; geranylgeranyl diphosphate synthase, type II: QMO75_01585.
(2) Geranyl diphosphate + Isopentenyl diphosphate => trans,trans-Farnesyl diphosphate. Geranyl diphosphate + Isopentenyl diphosphate <=> Diphosphate + trans,trans-Farnesyl diphosphate (R02003, EC 2.5.1.10). Catalysed by farnesyl diphosphate synthase: QMO75_01545; geranylgeranyl diphosphate synthase, type II: QMO75_01585.
(3) trans,trans-Farnesyl diphosphate + Isopentenyl diphosphate => Geranylgeranyl diphosphate. trans,trans-Farnesyl diphosphate + Isopentenyl diphosphate <=> Diphosphate + Geranylgeranyl diphosphate (R02061, EC 2.5.1.29). Catalysed by geranylgeranyl diphosphate synthase, type II: QMO75_01585.

[Further reactions]
* Acetyl-CoA <=> Acetoacetyl-CoA. 2 Acetyl-CoA <=> CoA + Acetoacetyl-CoA (R00238, EC 2.3.1.9). Catalysed by acetyl-CoA C-acetyltransferase: QMO75_03825, QMO75_05645, QMO75_05830, QMO75_08700.
* trans-Anhydromevalonate 5-phosphate => Isopentenyl phosphate. trans-Anhydromevalonate 5-phosphate <=> Isopentenyl phosphate + CO2 (R12895, EC 4.1.1.126). Catalysed by flavin prenyltransferase: QMO75_12650.
* 1-Hydroxy-2-methyl-2-butenyl 4-diphosphate => Dimethylallyl diphosphate. Dimethylallyl diphosphate + 2 Oxidized ferredoxin + H2O <=> 1-Hydroxy-2-methyl-2-butenyl 4-diphosphate + 2 Reduced ferredoxin + 2 H+ (R08210, EC 1.17.7.4). Catalysed by 4-hydroxy-3-methylbut-2-en-1-yl diphosphate reductase: ispH.
* trans,trans-Farnesyl diphosphate => di-trans,poly-cis-Undecaprenyl diphosphate. trans,trans-Farnesyl diphosphate + 8 Isopentenyl diphosphate <=> di-trans,poly-cis-Undecaprenyl diphosphate + 8 Diphosphate (R06447, EC 2.5.1.31). Catalysed by undecaprenyl diphosphate synthase: QMO75_14945.
* trans,trans-Farnesyl diphosphate => all-trans-Octaprenyl diphosphate. trans,trans-Farnesyl diphosphate + 5 Isopentenyl diphosphate <=> all-trans-Octaprenyl diphosphate + 5 Diphosphate (R09248, EC 2.5.1.90). Catalysed by octaprenyl-diphosphate synthase: QMO75_10475.
* Geranylgeranyl diphosphate => Phytyl diphosphate. Geranylgeranyl diphosphate + 3 H+ + 3 NADPH <=> Phytyl diphosphate + 3 NADP+ (R02063, EC 1.3.1.83). Catalysed by geranylgeranyl diphosphate/geranylgeranyl-bacteriochlorophyllide a reductase: QMO75_03335.

[Compounds on the reference map, across all species]
Pyruvate; Acetyl-CoA; D-Glyceraldehyde 3-phosphate; Isopentenyl diphosphate; Dimethylallyl diphosphate; Acetoacetyl-CoA; Geranyl diphosphate; Geranylgeranyl diphosphate; (S)-3-Hydroxy-3-methylglutaryl-CoA; (R)-Mevalonate; trans,trans-Farnesyl diphosphate; (R)-5-Phosphomevalonate; (2E,6E)-Farnesol; (R)-5-Diphosphomevalonate; all-trans-Hexaprenyl diphosphate; cis-1,4-Polyisoprene; 2-trans,6-trans-Farnesal; all-trans-Nonaprenyl diphosphate; all-trans-Octaprenyl diphosphate; all-trans-Heptaprenyl diphosphate; Protein C-terminal S-farnesyl-L-cysteine; di-trans,poly-cis-Undecaprenyl diphosphate; Protein C-terminal S-farnesyl-L-cysteine methyl ester; Phytyl diphosphate; ditrans,polycis-Polyprenyl diphosphate; Polyprenol; 2-C-Methyl-D-erythritol 4-phosphate; 4-(Cytidine 5'-diphospho)-2-C-methyl-D-erythritol; 2-Phospho-4-(cytidine 5'-diphospho)-2-C-methyl-D-erythritol; 1-Deoxy-D-xylulose 5-phosphate; 2-C-Methyl-D-erythritol 2,4-cyclodiphosphate; 1-Hydroxy-2-methyl-2-butenyl 4-diphosphate; Isoprene; 2-cis,6-trans-Farnesyl diphosphate; all-trans-Decaprenyl diphosphate; trans,octacis-Decaprenyl diphosphate; Farnesylcysteine; 2-cis,6-cis-Farnesyl diphosphate; tritrans,heptacis-Undecaprenyl diphosphate; trans,polycis-Polyprenyl diphosphate; S-Farnesyl protein; trans,trans-Farnesyl phosphate; Isopentenyl phosphate; (R)-Mevalonate 3-phosphate; (R)-Mevalonate 3,5-bisphosphate; trans-Anhydromevalonate 5-phosphate

[Related pathways]
* Glycolysis / Gluconeogenesis; Ubiquinone and other terpenoid-quinone biosynthesis; Cysteine and methionine metabolism; Carotenoid biosynthesis; Sesquiterpenoid and triterpenoid biosynthesis
